# Chromatin organisation > post-translational histone modification > histone acetylation > NuA4 histone acetyltransferase complex > TINTIN module > methylation reader component MRG

Organism: Medicago truncatula
Source: MapMan bin assignment (PLAZA 5.0)

Genes assigned to this bin (2):
- Medtr3g102460
- Medtr4g094988

Identifier: 12.3.1.1.3.2
Parent bin: Chromatin organisation > post-translational histone modification > histone acetylation > NuA4 histone acetyltransferase complex > TINTIN module
